Triacylglycerol biosynthesis in Aspergillus sydowii CBS 593.65

Class: Glycerolipid metabolism. Proteins placed by automatic annotation (unreviewed entries).

Member: diacylglycerol O-acyltransferase (EC 2.3.1.20). Genes: ASPSYDRAFT_59948 (A0A1L9TB90)
  an acyl-CoA + a 1,2-diacyl-sn-glycerol = a triacyl-sn-glycerol + CoA [RHEA:10868]
